A KEGG organism pathway
Organism: Thioalkalivibrio nitratireducens (Prokaryotes > Bacteria > other Gammaproteobacteria > Thioalkalivibrio)
Derived from the reference map by orthology, which does not show that the pathway is active here.

## Reactions
* L-Tyrosine => L-Tyrosyl-tRNA(Tyr). ATP + L-Tyrosine + tRNA(Tyr) <=> AMP + Diphosphate + L-Tyrosyl-tRNA(Tyr) (R02918, EC 6.1.1.1). Catalysed by tyrosyl-tRNA synthetase: tyrS_[H] (TVNIR_3442).
* L-Alanine => L-Alanyl-tRNA. ATP + L-Alanine + tRNA(Ala) <=> AMP + Diphosphate + L-Alanyl-tRNA (R03038, EC 6.1.1.7). Catalysed by alanyl-tRNA synthetase: alaS_[H] (TVNIR_1455).
* L-Arginine => L-Arginyl-tRNA(Arg). ATP + L-Arginine + tRNA(Arg) <=> AMP + Diphosphate + L-Arginyl-tRNA(Arg) (R03646, EC 6.1.1.19). Catalysed by arginyl-tRNA synthetase: argS_[H] (TVNIR_3555).
* L-Asparaginyl-tRNA(Asn) => L-Aspartyl-tRNA(Asn). L-Asparaginyl-tRNA(Asn) + L-Glutamate + Orthophosphate + ADP <=> L-Aspartyl-tRNA(Asn) + L-Glutamine + ATP + H2O (R04212, EC 6.3.5.6). Catalysed by aspartyl-tRNA(Asn)/glutamyl-tRNA(Gln) amidotransferase subunit A: gatA_[H] (TVNIR_2684); aspartyl-tRNA(Asn)/glutamyl-tRNA(Gln) amidotransferase subunit B: gatB_[H] (TVNIR_2683); aspartyl-tRNA(Asn)/glutamyl-tRNA(Gln) amidotransferase subunit C: gatC_[H] (TVNIR_2686).
* L-Cysteine => L-Cysteinyl-tRNA(Cys). ATP + L-Cysteine + tRNA(Cys) <=> AMP + Diphosphate + L-Cysteinyl-tRNA(Cys) (R03650, EC 6.1.1.16). Catalysed by cysteinyl-tRNA synthetase: cysS_[H] (TVNIR_0884).
* L-Glutamine => Glutaminyl-tRNA. ATP + L-Glutamine + tRNA(Gln) <=> AMP + Diphosphate + Glutaminyl-tRNA (R03652, EC 6.1.1.18). Catalysed by glutaminyl-tRNA synthetase: glnS_[H] (TVNIR_1362).
* Glutaminyl-tRNA => L-Glutamyl-tRNA(Gln). Glutaminyl-tRNA + L-Glutamate + Orthophosphate + ADP <=> L-Glutamyl-tRNA(Gln) + L-Glutamine + ATP + H2O (R03905, EC 6.3.5.7). Catalysed by aspartyl-tRNA(Asn)/glutamyl-tRNA(Gln) amidotransferase subunit A: gatA_[H]; aspartyl-tRNA(Asn)/glutamyl-tRNA(Gln) amidotransferase subunit B: gatB_[H]; aspartyl-tRNA(Asn)/glutamyl-tRNA(Gln) amidotransferase subunit C: gatC_[H].
* Glycine => Glycyl-tRNA(Gly). ATP + Glycine + tRNA(Gly) <=> AMP + Diphosphate + Glycyl-tRNA(Gly) (R03654, EC 6.1.1.14). Catalysed by glycyl-tRNA synthetase alpha chain: glyQ_[H] (TVNIR_3642); glycyl-tRNA synthetase beta chain: glyS_[H] (TVNIR_3643).
* L-Histidine => L-Histidyl-tRNA(His). ATP + L-Histidine + tRNA(His) <=> AMP + Diphosphate + L-Histidyl-tRNA(His) (R03655, EC 6.1.1.21). Catalysed by histidyl-tRNA synthetase: hisS_[H] (TVNIR_0876).
* L-Isoleucine => L-Isoleucyl-tRNA(Ile). ATP + L-Isoleucine + tRNA(Ile) <=> AMP + Diphosphate + L-Isoleucyl-tRNA(Ile) (R03656, EC 6.1.1.5). Catalysed by isoleucyl-tRNA synthetase: ileS_[H] (TVNIR_0168).
* L-Leucine => L-Leucyl-tRNA. ATP + L-Leucine + tRNA(Leu) <=> AMP + Diphosphate + L-Leucyl-tRNA (R03657, EC 6.1.1.4). Catalysed by leucyl-tRNA synthetase: leuS_[H] (TVNIR_2524).
* L-Lysine => L-Lysyl-tRNA. ATP + L-Lysine + tRNA(Lys) <=> AMP + Diphosphate + L-Lysyl-tRNA (R03658, EC 6.1.1.6). Catalysed by lysyl-tRNA synthetase, class II: lysS_[H] (TVNIR_1437).
* L-Methionine => L-Methionyl-tRNA. ATP + L-Methionine + tRNA(Met) <=> AMP + Diphosphate + L-Methionyl-tRNA (R03659, EC 6.1.1.10). Catalysed by methionyl-tRNA synthetase: metG_[H] (TVNIR_2375).
* L-Methionyl-tRNA + 10-Formyltetrahydrofolate <=> Tetrahydrofolate + N-Formylmethionyl-tRNA (R03940, EC 2.1.2.9). Catalysed by methionyl-tRNA formyltransferase: fmt_[H] (TVNIR_0418).
* L-Phenylalanine => L-Phenylalanyl-tRNA(Phe). ATP + L-Phenylalanine + tRNA(Phe) <=> AMP + Diphosphate + L-Phenylalanyl-tRNA(Phe) (R03660, EC 6.1.1.20). Catalysed by phenylalanyl-tRNA synthetase alpha chain: pheS_[H] (TVNIR_2216); phenylalanyl-tRNA synthetase beta chain: pheT_[H] (TVNIR_2215).
* L-Proline => L-Prolyl-tRNA(Pro). ATP + L-Proline + tRNA(Pro) <=> AMP + Diphosphate + L-Prolyl-tRNA(Pro) (R03661, EC 6.1.1.15). Catalysed by prolyl-tRNA synthetase: proS_[H] (TVNIR_3392).
* L-Serine => L-Seryl-tRNA(Ser). ATP + L-Serine + tRNA(Ser) <=> AMP + Diphosphate + L-Seryl-tRNA(Ser) (R03662, EC 6.1.1.11). Catalysed by seryl-tRNA synthetase: serS_[H] (TVNIR_2124).
* L-Threonine => L-Threonyl-tRNA(Thr). ATP + L-Threonine + tRNA(Thr) <=> AMP + Diphosphate + L-Threonyl-tRNA(Thr) (R03663, EC 6.1.1.3). Catalysed by threonyl-tRNA synthetase: thrS_[H] (TVNIR_2220).
* L-Tryptophan => L-Tryptophanyl-tRNA(Trp). ATP + L-Tryptophan + tRNA(Trp) <=> AMP + Diphosphate + L-Tryptophanyl-tRNA(Trp) (R03664, EC 6.1.1.2). Catalysed by tryptophanyl-tRNA synthetase: trpS_[H] (TVNIR_1428).
* L-Valine => L-Valyl-tRNA(Val). ATP + L-Valine + tRNA(Val) <=> AMP + Diphosphate + L-Valyl-tRNA(Val) (R03665, EC 6.1.1.9). Catalysed by valyl-tRNA synthetase: valS_[H] (TVNIR_3205).
* L-Aspartate => L-Aspartyl-tRNA(Asp). tRNA(Asp) + L-Aspartate + ATP <=> L-Aspartyl-tRNA(Asp) + Diphosphate + AMP (R05577, EC 6.1.1.12). Catalysed by aspartyl-tRNA synthetase: aspS_[H] (TVNIR_3379).
* L-Glutamate => L-Glutamyl-tRNA(Glu). tRNA(Glu) + L-Glutamate + ATP <=> L-Glutamyl-tRNA(Glu) + Diphosphate + AMP (R05578, EC 6.1.1.17). Catalysed by glutamyl-tRNA synthetase: gltX2_[H] (TVNIR_1359).
* L-Serine => L-Seryl-tRNA(Sec). ATP + L-Serine + tRNA(Sec) <=> AMP + Diphosphate + L-Seryl-tRNA(Sec) (R08218, EC 6.1.1.11). Catalysed by seryl-tRNA synthetase: serS_[H].
* L-Seryl-tRNA(Sec) => L-Selenocysteinyl-tRNA(Sec). L-Seryl-tRNA(Sec) + Selenophosphoric acid <=> L-Selenocysteinyl-tRNA(Sec) + Orthophosphate (R08219, EC 2.9.1.1). Catalysed by L-seryl-tRNA(Ser) seleniumtransferase: selA_[H] (TVNIR_0939).

## Other genes on the map
* TVNIR_t08: tRNA-Ala [K14218]
* TVNIR_t17: tRNA-Ala [K14218]
* TVNIR_t40: tRNA-Ala [K14218]
* TVNIR_t02: tRNA-Arg [K14219]
* TVNIR_t12: tRNA-Arg [K14219]
* TVNIR_t18: tRNA-Arg [K14219]
* TVNIR_t35: tRNA-Arg [K14219]
* TVNIR_t16: tRNA-Asn [K14220]
* TVNIR_t28: tRNA-Asn [K14221]
* TVNIR_t11: tRNA-Cys [K14222]
* TVNIR_t27: tRNA-Gln [K14223]
* TVNIR_t37: tRNA-Gln [K14223]
* TVNIR_t09: tRNA-Glu [K14224]
* TVNIR_t10: tRNA-Gly [K14225]
* TVNIR_t25: tRNA-Gly [K14225]
* TVNIR_t44: tRNA-Gly [K14225]
* TVNIR_t34: tRNA-His [K14226]
* TVNIR_t41: tRNA-Ile [K14227]
* TVNIR_t05: tRNA-Leu [K14228]
* TVNIR_t21: tRNA-Leu [K14228]
* TVNIR_t30: tRNA-Leu [K14228]
* TVNIR_t32: tRNA-Leu [K14228]
* TVNIR_t38: tRNA-Leu [K14228]
* TVNIR_t33: tRNA-Lys [K14229]
* TVNIR_t39: tRNA-Lys [K14229]
* TVNIR_t03: tRNA-Met [K14230]
* TVNIR_t31: tRNA-Met [K14230]
* TVNIR_t42: tRNA-Met [K14230]
* TVNIR_t43: tRNA-Phe [K14231]
* TVNIR_t01: tRNA-Pro [K14232]
* TVNIR_t20: tRNA-Pro [K14232]
* TVNIR_t36: tRNA-Pro [K14232]
* TVNIR_t06: tRNA-Ser [K14233]
* TVNIR_t14: tRNA-Ser [K14233]
* TVNIR_t15: tRNA-Ser [K14233]
* TVNIR_t19: tRNA-Ser [K14233]
* TVNIR_t22: tRNA-Thr [K14234]
* TVNIR_t24: tRNA-Thr [K14234]
* TVNIR_t45: tRNA-Thr [K14234]
* TVNIR_t23: tRNA-Trp [K14235]
* TVNIR_t26: tRNA-Tyr [K14236]
* TVNIR_t07: tRNA-Val [K14237]
* TVNIR_t13: tRNA-Val [K14237]
* TVNIR_t29: tRNA-Val [K14237]
* TVNIR_t04: tRNA-Sec [K14238]

The pathway described above: Aminoacyl-tRNA biosynthesis - Thioalkalivibrio nitratireducens
KEGG pathway tni00970
Class: Genetic Information Processing > Translation
